Pathway: Apelin signaling pathway - Polyodon spathula (Mississippi paddlefish)
KEGG pathway pspa04371
Organism: Polyodon spathula (Mississippi paddlefish) (Eukaryotes > Animals > Fishes > other Actinopterygii)
The steps and any description are KEGG's general ones. This genome's genes are matched to them by orthology.
Class: Environmental Information Processing > Signal transduction

Apelin is an endogenous peptide capable of binding the apelin receptor (APJ), which was originally described as an orphan G-protein-coupled receptor. Apelin and APJ are widely expressed in various tissues and organ systems. They are implicated in different key physiological processes such as angiogenesis, cardiovascular functions, cell proliferation and energy metabolism regulation. On the other hand, this ligand receptor couple is also involved in several pathologies including diabetes, obesity, cardiovascular disease and cancer.

Interactions and regulation (reference wiring, genes placed by orthology)
The complex of notch3 + 121316096 [JAG1] group (121316096 [JAG1], 121317222 [JAG1], 121303822 [JAG1], 121304885 [JAG1]) induces expression of ccndx/121295125 [CCND1]/121329999 [CCND1].
apln group (apln, 121295791 [APLN], 121295347 [APELA], 121299886 [APELA]) activates 121296851 [APLNR]/121299585 [APLNR]/121302454 [APLNR].
apln group represses expression of 121314569 [TGFBR1]/121313088 [TGFBR1] and serpine1/121306552 [SERPINE1].
121296851 [APLNR]/121299585 [APLNR]/121302454 [APLNR] binds gnb3a group (gnb3a, gng3, gng10, gng12b, gngt1, 121297680 [GNAI], 121299816 [GNAI], 121299890 [GNAI], 121329128 [GNAI], 121318357 [GNAI], 121319742 [GNAI], 121328534 [GNB1], 121328840 [GNB1], 121305576 [GNB2], 121326732 [GNB4], 121322888 [GNB4], 121298779 [GNB5], 121294306 [GNB5], 121330216 [GNG2], 121324695 [GNG2], 121316076 [GNG4], 121317202 [GNG4], 121326923 [GNG5], 121331046 [GNG5], 121309181 [GNG5], 121300716 [GNG7], 121301457 [GNG7], 121303899 [GNG8], 121304981 [GNG8], 121304535 [GNG12], 121300794 [GNG13], 121331014 [GNG13], 121324940 [GNGT2]), gng3 group (gnb3a, gng3, gng10, gng12b, gngt1, 121318840 [GNAQ], 121328534 [GNB1], 121328840 [GNB1], 121305576 [GNB2], 121326732 [GNB4], 121322888 [GNB4], 121298779 [GNB5], 121294306 [GNB5], 121330216 [GNG2], 121324695 [GNG2], 121316076 [GNG4], 121317202 [GNG4], 121326923 [GNG5], 121331046 [GNG5], 121309181 [GNG5], 121300716 [GNG7], 121301457 [GNG7], 121303899 [GNG8], 121304981 [GNG8], 121304535 [GNG12], 121300794 [GNG13], 121331014 [GNG13], 121324940 [GNGT2]) and gng10 group (gnb3a, gng3, gng10, gng12b, gngt1, 121295594 [GNA13], 121296219 [GNA13], 121328534 [GNB1], 121328840 [GNB1], 121305576 [GNB2], 121326732 [GNB4], 121322888 [GNB4], 121298779 [GNB5], 121294306 [GNB5], 121330216 [GNG2], 121324695 [GNG2], 121316076 [GNG4], 121317202 [GNG4], 121326923 [GNG5], 121331046 [GNG5], 121309181 [GNG5], 121300716 [GNG7], 121301457 [GNG7], 121303899 [GNG8], 121304981 [GNG8], 121304535 [GNG12], 121300794 [GNG13], 121331014 [GNG13], 121324940 [GNGT2]).
121296851 [APLNR]/121299585 [APLNR]/121302454 [APLNR] indirectly induces expression of pik3c3/pik3r4.
gnb3a group activates pik3cg group (pik3cg, 121298081 [PIK3CG], 121295189 [PIK3R5_6], 121295616 [PIK3R5_6], 121296261 [PIK3R5_6], 121296662 [PIK3R5_6]) and 121316343 [PRKCE]/121316681 [PRKCE].
gnb3a group inhibits adcy3a group (adcy3a, adcy6a, adcy8, 121313146 [ADCY1], 121314511 [ADCY1], 121314788 [ADCY2], 121309305 [ADCY2], 121305249 [ADCY4], 121307360 [ADCY4], 121322506 [ADCY5], 121322974 [ADCY5], 121296167 [ADCY7], 121325516 [ADCY7], 121300452 [ADCY9], 121330489 [ADCY9], 121321955 [ADCY10]).
121316343 [PRKCE]/121316681 [PRKCE] activates hrasb group (hrasb, 121294911 [HRAS], 121318385 [KRAS], 121319713 [KRAS], 121300074 [NRAS], 121300091 [NRAS], 121294598 [RRAS2], 121329965 [RRAS2], 121322484 [MRAS], 121322602 [MRAS]), 121308281 [SLC9A1] and mylk5 group (mylk5, 121296189 [MYLK], 121297790 [MYLK], 121326024 [MYLK], 121322302 [MYLK], 121323021 [MYLK], 121313105 [MYLK], 121319393 [MYLK], 121313945 [MYLK]).
mylk5 group activates myl4 group (myl4, 121296803 [MYL2], 121300097 [MYL2], 121303501 [MYL4], 121303508 [MYL4], 121303606 [MYL4], 121303608 [MYL4], 121313371 [MYL4]) by phosphorylation.
hrasb group activates 121297980 [RAF1]/121328554 [RAF1].
121297980 [RAF1]/121328554 [RAF1] activates map2k1 group (map2k1, map2k2a, 121294557 [MAP2K1], 121304127 [MAP2K1], 121301294 [MAP2K2]) by phosphorylation.
map2k1 group activates mapk3 group (mapk3, 121297147 [ERK], 121307738 [ERK], 121305215 [ERK]) by phosphorylation.
mapk3 group activates rps6kb1a/121302105 [RPS6KB] by phosphorylation.
mapk3 group activates 121308281 [SLC9A1].
rps6kb1a/121302105 [RPS6KB] activates 121296526 [RP-S6e]/121321685 [RP-S6e].
adcy3a group activates 3',5'-Cyclic AMP.
3',5'-Cyclic AMP activates 121326749 [PKA]/121310175 [PKA]/121331016 [PKA].
121326749 [PKA]/121310175 [PKA]/121331016 [PKA] activates lipeb/121304208 [LIPE] by phosphorylation.
pik3cg group acts indirectly on akt1 group (akt1, 121316056 [AKT], 121317179 [AKT], 121303838 [AKT], 121330210 [AKT], 121304828 [AKT]) (phosphorylation).
akt1 group activates nos2b group (nos2b, 121296840 [NOS1], 121299518 [NOS1], 121314660 [NOS3], 121312985 [NOS3]), mapk3 group and 121294654 [PDE3B]/121329848 [PDE3B] by phosphorylation.
akt1 group indirectly activates 121328756 [MTOR]/121328834 [MTOR].
nos2b group activates Nitric oxide.
121328756 [MTOR]/121328834 [MTOR] activates rps6kb1a/121302105 [RPS6KB] by phosphorylation.
mapk3 group activates rps6kb1a/121302105 [RPS6KB].
mapk3 group induces expression of 121297198 [EGR1]/121324492 [EGR1] and 121316096 [JAG1] group.
121316096 [JAG1] group binds notch3.
121294654 [PDE3B]/121329848 [PDE3B] inhibits 3',5'-Cyclic AMP.
gng3 group activates 121299544 [PRKAA] group (121299544 [PRKAA], 121326929 [PRKAA], 121318564 [PRKAA], 121331275 [PRKAA], 121297106 [PRKAB], 121299815 [PRKAB], 121327017 [PRKAB], 121330680 [PRKAB], 121321492 [PRKAG], 121308970 [PRKAG], 121310040 [PRKAG], 121314051 [PRKAG]), hrasb group and plcb3 group (plcb3, plcb2, 121315927 [PLCB], 121315930 [PLCB], 121317052 [PLCB], 121317660 [PLCB], 121329668 [PLCB]).
plcb3 group activates D-myo-Inositol 1,4,5-trisphosphate and Diacylglycerol.
Diacylglycerol activates 121316343 [PRKCE]/121316681 [PRKCE].
D-myo-Inositol 1,4,5-trisphosphate activates itpr1b group (itpr1b, 121328701 [ITPR1], 121318388 [ITPR2], 121319707 [ITPR2], 121299669 [ITPR3], 121304724 [ITPR3]) and ryr3 group (ryr3, 121303771 [RYR1], 121304837 [RYR1], 121315498 [RYR2], 121316738 [RYR2], 121329961 [RYR3]).
ryr3 group activates Calcium cation.
Calcium cation activates calml4a group (calml4a, calm3a, 121294605 [CALM], 121316330 [CALM], 121316692 [CALM], 121329906 [CALM], 121323988 [CALM], 121304911 [CALM]).
calml4a group activates mylk5 group and nos2b group.
121299544 [PRKAA] group induces expression of 121294779 [PLIN1]/121299112 [PLIN1].
121299544 [PRKAA] group indirectly induces expression of 121329761 [PPARGC1A]/121324292 [PPARGC1A] and 121301565 [KLF2]/121309262 [KLF2]/121309266 [KLF2].
121299544 [PRKAA] group indirectly represses expression of sphk2/121296560 [SPHK].
121329761 [PPARGC1A]/121324292 [PPARGC1A] induces expression of 121318159 [NRF1]/121319947 [NRF1] and 121325960 [TFAM]/121322187 [TFAM].
121301565 [KLF2]/121309262 [KLF2]/121309266 [KLF2] induces expression of nos2b group.
sphk2/121296560 [SPHK] activates Sphingosine 1-phosphate.
pik3c3/pik3r4 binds becn1.
becn1 activates map1lc3c group (map1lc3c, 121296354 [MAP1LC], 121297854 [MAP1LC], 121325938 [MAP1LC], 121316557 [MAP1LC], 121319430 [MAP1LC]).
gng10 group indirectly activates 121300614 [CAMK4]/121315921 [CAMK4]/121301879 [CAMK4].
121300614 [CAMK4]/121315921 [CAMK4]/121301879 [CAMK4] inhibits hdac5 group (hdac5, 121322045 [HDAC4_5], 121322676 [HDAC4_5], 121324493 [HDAC4_5]) by phosphorylation.
hdac5 group represses expression of mef2d group (mef2d, 121294709 [MEF2A], 121299151 [MEF2A], 121306959 [MEF2A], 121300972 [MEF2B], 121312949 [MEF2C], 121306116 [MEF2C]).
mef2d group induces expression of 121301565 [KLF2]/121309262 [KLF2]/121309266 [KLF2].
121314569 [TGFBR1]/121313088 [TGFBR1] activates smad2 group (smad2, 121303852 [SMAD2], 121294921 [SMAD3], 121299241 [SMAD3]).
smad2 group binds 121317857 [SMAD4]/121304289 [SMAD4].
serpine1/121306552 [SERPINE1] inhibits 121302467 [PLAT]/121303169 [PLAT].
121302467 [PLAT]/121303169 [PLAT] inhibits Fibrin.
The complex of 121317857 [SMAD4]/121304289 [SMAD4] + smad2 group induces expression of sphk2/121296560 [SPHK], 121321858 [ACTA2]/121325276 [ACTA2] and ccn2b/ccn2a/121315818 [CTGF].
The complex of 121317857 [SMAD4]/121304289 [SMAD4] + smad2 group represses expression of 121296306 [CDH1]/121325617 [CDH1].
121326489 [AGTR1]/121323531 [AGTR1] activates serpine1/121306552 [SERPINE1].

Genes
121313146: adenylate cyclase type 1-like [K08041; EC 4.6.1.1]
121314511: adenylate cyclase type 1-like isoform X1 [K08041; EC 4.6.1.1]
121314788: adenylate cyclase type 2-like [K08042; EC 4.6.1.1]
121309305: adenylate cyclase type 2-like [K08042; EC 4.6.1.1]
adcy3a (121316002): adenylate cyclase type 3 isoform X1 [K08043; EC 4.6.1.1]
121305249: adenylate cyclase type 2-like [K08044; EC 4.6.1.1]
121307360: adenylate cyclase type 2-like isoform X1 [K08044; EC 4.6.1.1]
121322506: adenylate cyclase type 5-like isoform X1 [K08045; EC 4.6.1.1]
121322974: adenylate cyclase type 5-like [K08045; EC 4.6.1.1]
adcy6a (121309011): adenylate cyclase type 6 isoform X1 [K08046; EC 4.6.1.1]
121296167: adenylate cyclase type 2-like isoform X1 [K08047; EC 4.6.1.1]
121325516: adenylate cyclase type 2-like isoform X1 [K08047; EC 4.6.1.1]
adcy8 (121309014): adenylate cyclase type 8 [K08048; EC 4.6.1.1]
121300452: adenylate cyclase type 9-like isoform X1 [K08049; EC 4.6.1.1]
121330489: adenylate cyclase type 9-like isoform X1 [K08049; EC 4.6.1.1]
121321955: adenylate cyclase type 10-like [K11265; EC 4.6.1.1]
121326749: cAMP-dependent protein kinase catalytic subunit beta isoform X1 [K04345; EC 2.7.11.11]
121310175: cAMP-dependent protein kinase catalytic subunit alpha isoform X1 [K04345; EC 2.7.11.11]
121331016: cAMP-dependent protein kinase catalytic subunit beta-like isoform X1 [K04345; EC 2.7.11.11]
lipeb (121299176): hormone-sensitive lipase isoform X1 [K07188; EC 3.1.1.79]
121304208: hormone-sensitive lipase-like isoform X1 [K07188; EC 3.1.1.79]
121295791: apelin-like [K05225]
apln (121318822): apelin [K05225]
121295347: apelin receptor early endogenous ligand-like [K25355]
121299886: apelin receptor early endogenous ligand-like [K25355]
121296851: apelin receptor A-like [K04174]
121299585: apelin receptor A-like [K04174]
121302454: apelin receptor B-like [K04174]
121297680: guanine nucleotide-binding protein G(i) subunit alpha [K04630]
121299816: guanine nucleotide-binding protein G(i) subunit alpha [K04630]
121299890: guanine nucleotide-binding protein G(i) subunit alpha [K04630]
121329128: guanine nucleotide-binding protein G(i) subunit alpha [K04630]
121318357: guanine nucleotide-binding protein G(i) subunit alpha [K04630]
121319742: guanine nucleotide-binding protein G(i) subunit alpha [K04630]
121328534: guanine nucleotide-binding protein G(I)/G(S)/G(T) subunit beta-1 [K04536]
121328840: guanine nucleotide-binding protein G(I)/G(S)/G(T) subunit beta-1 [K04536]
121305576: guanine nucleotide-binding protein G(I)/G(S)/G(T) subunit beta-2 [K04537]
gnb3a (121326288): guanine nucleotide-binding protein G(I)/G(S)/G(T) subunit beta-3a isoform X1 [K07825]
121326732: guanine nucleotide-binding protein subunit beta-4 [K04538]
121322888: guanine nucleotide-binding protein subunit beta-4 [K04538]
121298779: guanine nucleotide-binding protein subunit beta-5 [K04539]
121294306: guanine nucleotide-binding protein subunit beta-5-like [K04539]
121330216: guanine nucleotide-binding protein G(I)/G(S)/G(O) subunit gamma-2 [K07826]
121324695: guanine nucleotide-binding protein G(I)/G(S)/G(O) subunit gamma-2 [K07826]
gng3 (121306241): guanine nucleotide-binding protein G(I)/G(S)/G(O) subunit gamma-3 isoform X1 [K04540]
121316076: guanine nucleotide-binding protein G(I)/G(S)/G(O) subunit gamma-4-like [K04541]
121317202: guanine nucleotide-binding protein G(I)/G(S)/G(O) subunit gamma-4 [K04541]
121326923: guanine nucleotide-binding protein G(I)/G(S)/G(O) subunit gamma-5-like [K04542]
121331046: guanine nucleotide-binding protein G(I)/G(S)/G(O) subunit gamma-5 [K04542]
121309181: guanine nucleotide-binding protein G(I)/G(S)/G(O) subunit gamma-10-like [K04542]
121300716: guanine nucleotide-binding protein G(I)/G(S)/G(O) subunit gamma-7 [K04543]
121301457: guanine nucleotide-binding protein G(I)/G(S)/G(O) subunit gamma-7 [K04543]
121303899: guanine nucleotide-binding protein G(I)/G(S)/G(O) subunit gamma-8-like [K04544]
121304981: guanine nucleotide-binding protein G(I)/G(S)/G(O) subunit gamma-8-like [K04544]
gng10 (121303318): guanine nucleotide-binding protein G(I)/G(S)/G(O) subunit gamma-10 [K04545]
gng12b (121326893): guanine nucleotide-binding protein G(I)/G(S)/G(O) subunit gamma-12 [K04347]
121304535: guanine nucleotide-binding protein G(I)/G(S)/G(O) subunit gamma-12 [K04347]
121300794: guanine nucleotide-binding protein G(I)/G(S)/G(O) subunit gamma-13-like [K04547]
121331014: guanine nucleotide-binding protein G(I)/G(S)/G(O) subunit gamma-13-like isoform X1 [K04547]
gngt1 (121308733): guanine nucleotide-binding protein G(T) subunit gamma-T1 [K04548]
121324940: guanine nucleotide-binding protein G(I)/G(S)/G(O) subunit gamma-T2-like [K04549]
121318840: guanine nucleotide-binding protein G(q) subunit alpha [K04634]
121315927: 1-phosphatidylinositol 4,5-bisphosphate phosphodiesterase beta-4-like [K05858; EC 3.1.4.11]
121315930: 1-phosphatidylinositol 4,5-bisphosphate phosphodiesterase beta-1-like isoform X1 [K05858; EC 3.1.4.11]
121317052: 1-phosphatidylinositol 4,5-bisphosphate phosphodiesterase beta-4-like isoform X1 [K05858; EC 3.1.4.11]
plcb3 (121310099): LOW QUALITY PROTEIN: 1-phosphatidylinositol 4,5-bisphosphate phosphodiesterase beta-3 [K05858; EC 3.1.4.11]
121317660: 1-phosphatidylinositol 4,5-bisphosphate phosphodiesterase beta-1-like [K05858; EC 3.1.4.11]
121329668: 1-phosphatidylinositol 4,5-bisphosphate phosphodiesterase beta-2-like [K05858; EC 3.1.4.11]
plcb2 (121323975): 1-phosphatidylinositol 4,5-bisphosphate phosphodiesterase beta-2 [K05858; EC 3.1.4.11]
itpr1b (121298161): inositol 1,4,5-trisphosphate receptor type 1 isoform X1 [K04958]
121328701: inositol 1,4,5-trisphosphate receptor type 1 isoform X1 [K04958]
121318388: inositol 1,4,5-trisphosphate receptor type 2-like [K04959]
121319707: inositol 1,4,5-trisphosphate receptor type 2-like isoform X1 [K04959]
121299669: inositol 1,4,5-trisphosphate receptor type 3-like isoform X1 [K04960]
121304724: inositol 1,4,5-trisphosphate receptor type 3-like isoform X1 [K04960]
121303771: ryanodine receptor 1-like [K04961]
121304837: ryanodine receptor 1-like [K04961]
121315498: ryanodine receptor 2-like [K04962]
121316738: ryanodine receptor 2 isoform X1 [K04962]
121329961: ryanodine receptor 3-like isoform X1 [K04963]
ryr3 (121324952): ryanodine receptor 3 isoform X1 [K04963]
121294605: calmodulin-like protein 4 [K02183]
calml4a (121298942): calmodulin-like protein 4a [K02183]
121316330: calmodulin-1 [K02183]
121316692: calmodulin-1 [K02183]
calm3a (121303849): calmodulin 3a (phosphorylase kinase, delta) [K02183]
121329906: calmodulin-1 [K02183]
121323988: calmodulin-1 [K02183]
121304911: calmodulin-1 [K02183]
121296840: nitric oxide synthase, brain-like [K13240; EC 1.14.13.39]
121299518: nitric oxide synthase, brain isoform X1 [K13240; EC 1.14.13.39]
nos2b (121308730): nitric oxide synthase 2b, inducible [K13241; EC 1.14.13.39]
121314660: nitric oxide synthase, endothelial-like [K13242; EC 1.14.13.39]
121312985: nitric oxide synthase, endothelial-like [K13242; EC 1.14.13.39]
121316343: protein kinase C epsilon type-like [K18050; EC 2.7.11.13]
121316681: protein kinase C epsilon type isoform X1 [K18050; EC 2.7.11.13]
121308281: sodium/hydrogen exchanger 1-like [K05742]
121315787: sodium/calcium exchanger 1-like isoform X1 [K05849]
121316889: sodium/calcium exchanger 1-like isoform X1 [K05849]
slc8a4a (121310101): solute carrier family 8 member 4a [K05849]
121303720: sodium/calcium exchanger 2-like [K05849]
slc8a3 (121324512): sodium/calcium exchanger 3 [K05849]
121296189: myosin light chain kinase 3-like isoform X1 [K00907; EC 2.7.11.18]
121297790: myosin light chain kinase 2, skeletal/cardiac muscle-like [K00907; EC 2.7.11.18]
121326024: myosin light chain kinase 3-like isoform X1 [K00907; EC 2.7.11.18]
mylk5 (121301925): LOW QUALITY PROTEIN: myosin light chain kinase, smooth muscle [K00907; EC 2.7.11.18]
121322302: myosin light chain kinase, smooth muscle-like isoform X1 [K00907; EC 2.7.11.18]
121323021: myosin light chain kinase, smooth muscle-like [K00907; EC 2.7.11.18]
121313105: myosin light chain kinase 2, skeletal/cardiac muscle-like [K00907; EC 2.7.11.18]
121319393: myosin light chain kinase 2, skeletal/cardiac muscle-like [K00907; EC 2.7.11.18]
121313945: myosin light chain kinase 2, skeletal/cardiac muscle-like [K00907; EC 2.7.11.18]
121296803: myosin regulatory light chain 2 [K10351]
121300097: myosin regulatory light chain 2 [K10351]
121303501: myosin light chain 4-like [K12750]
121303508: myosin light chain 4-like [K12750]
121303606: myosin light chain 4-like [K12750]
121303608: myosin light chain 4-like [K12750]
121313371: myosin light chain 1, cardiac muscle-like [K12750]
myl4 (121325036): myosin light chain 4 [K12750]
121294911: GTPase HRas [K02833]
hrasb (121330312): HRas proto-oncogene, GTPase b [K02833]
121318385: GTPase KRas [K07827]
121319713: GTPase KRas [K07827]
121300074: GTPase NRas [K07828]
121300091: GTPase NRas [K07828]
121294598: Ras-related protein R-Ras2 [K07830]
121329965: Ras-related protein R-Ras2 [K07830]
121322484: Ras-related protein M-Ras [K07831]
121322602: Ras-related protein M-Ras [K07831]
121297980: RAF proto-oncogene serine/threonine-protein kinase-like isoform X1 [K04366; EC 2.7.11.1]
121328554: RAF proto-oncogene serine/threonine-protein kinase-like isoform X1 [K04366; EC 2.7.11.1]
121294557: dual specificity mitogen-activated protein kinase kinase 1-like [K04368; EC 2.7.12.2]
map2k1 (121298929): dual specificity mitogen-activated protein kinase kinase 1 [K04368; EC 2.7.12.2]
121304127: dual specificity mitogen-activated protein kinase kinase 1-like [K04368; EC 2.7.12.2]
map2k2a (121300828): dual specificity mitogen-activated protein kinase kinase 2a [K04369; EC 2.7.12.2]
121301294: dual specificity mitogen-activated protein kinase kinase 2 [K04369; EC 2.7.12.2]
121297147: mitogen-activated protein kinase 1-like [K04371; EC 2.7.11.24]
mapk3 (121306857): mitogen-activated protein kinase 3 isoform X1 [K04371; EC 2.7.11.24]
121307738: mitogen-activated protein kinase 1 [K04371; EC 2.7.11.24]
121305215: mitogen-activated protein kinase 1-like [K04371; EC 2.7.11.24]
rps6kb1a (121308414): ribosomal protein S6 kinase beta-1 [K04688; EC 2.7.11.1]
121302105: ribosomal protein S6 kinase beta-2-like [K04688; EC 2.7.11.1]
121296526: 40S ribosomal protein S6 [K02991]
121321685: 40S ribosomal protein S6 [K02991]
121298081: phosphatidylinositol 4,5-bisphosphate 3-kinase catalytic subunit gamma isoform-like [K21289; EC 2.7.1.153]
pik3cg (121319794): phosphatidylinositol 4,5-bisphosphate 3-kinase catalytic subunit gamma isoform [K21289; EC 2.7.1.153]
121295189: phosphoinositide 3-kinase regulatory subunit 6-like isoform X1 [K21290]
121295616: phosphoinositide 3-kinase regulatory subunit 5-like [K21290]
121296261: phosphoinositide 3-kinase regulatory subunit 6-like [K21290]
121296662: phosphoinositide 3-kinase regulatory subunit 5-like [K21290]
121316056: RAC-gamma serine/threonine-protein kinase-like isoform X1 [K04456; EC 2.7.11.1]
121317179: RAC-gamma serine/threonine-protein kinase [K04456; EC 2.7.11.1]
121303838: RAC-beta serine/threonine-protein kinase [K04456; EC 2.7.11.1]
akt1 (121324176): RAC-alpha serine/threonine-protein kinase [K04456; EC 2.7.11.1]
121330210: RAC-alpha serine/threonine-protein kinase [K04456; EC 2.7.11.1]
121304828: RAC-beta serine/threonine-protein kinase-like isoform X1 [K04456; EC 2.7.11.1]
121328756: serine/threonine-protein kinase mTOR isoform X1 [K07203; EC 2.7.11.1]
121328834: serine/threonine-protein kinase mTOR-like isoform X1 [K07203; EC 2.7.11.1]
121297198: early growth response protein 1-like [K09203]
121324492: early growth response protein 1-like [K09203]
121316096: protein jagged-1b-like [K06052]
121317222: protein jagged-1b-like isoform X1 [K06052]
121303822: protein jagged-1 [K06052]
121304885: protein jagged-1-like [K06052]
notch3 (121304545): neurogenic locus notch homolog protein 3 [K20995]
121295125: G1/S-specific cyclin-D1 [K04503]
121329999: G1/S-specific cyclin-D1 [K04503]
ccndx (121305898): cyclin Dx [K04503]
121294654: cGMP-inhibited 3',5'-cyclic phosphodiesterase B-like isoform X1 [K13296; EC 3.1.4.17]
121329848: cGMP-inhibited 3',5'-cyclic phosphodiesterase B-like [K13296; EC 3.1.4.17]
pik3c3 (121294688): phosphatidylinositol 3-kinase catalytic subunit type 3 isoform X1 [K00914; EC 2.7.1.137]
pik3r4 (121313006): phosphoinositide 3-kinase regulatory subunit 4 isoform X1 [K08333; EC 2.7.11.1]
becn1 (121301920): beclin-1 [K08334]
121296354: microtubule-associated proteins 1A/1B light chain 3B [K10435]
121297854: microtubule-associated proteins 1A/1B light chain 3A-like [K10435]
121325938: microtubule-associated proteins 1A/1B light chain 3B isoform X1 [K10435]
map1lc3c (121315306): microtubule-associated proteins 1A/1B light chain 3C [K10435]
121316557: microtubule-associated proteins 1A/1B light chain 3C-like [K10435]
121319430: microtubule-associated proteins 1A/1B light chain 3A [K10435]
121299544: 5'-AMP-activated protein kinase catalytic subunit alpha-1-like [K07198; EC 2.7.11.31]
121326929: 5'-AMP-activated protein kinase catalytic subunit alpha-2 isoform X1 [K07198; EC 2.7.11.31]
121318564: 5'-AMP-activated protein kinase catalytic subunit alpha-1-like [K07198; EC 2.7.11.31]
121331275: 5'-AMP-activated protein kinase catalytic subunit alpha-2-like [K07198; EC 2.7.11.31]
121297106: 5'-AMP-activated protein kinase, regulatory beta subunit [K07199]
121299815: 5'-AMP-activated protein kinase, regulatory beta subunit [K07199]
121327017: 5'-AMP-activated protein kinase, regulatory beta subunit [K07199]
121330680: 5'-AMP-activated protein kinase, regulatory beta subunit [K07199]
121321492: 5'-AMP-activated protein kinase, regulatory gamma subunit [K07200]
121308970: 5'-AMP-activated protein kinase, regulatory gamma subunit [K07200]
121310040: 5'-AMP-activated protein kinase, regulatory gamma subunit [K07200]
121314051: 5'-AMP-activated protein kinase, regulatory gamma subunit [K07200]
121294779: perilipin-1-like isoform X1 [K08768]
121299112: perilipin-1-like isoform X1 [K08768]
121329761: peroxisome proliferator-activated receptor gamma coactivator 1-alpha-like isoform X1 [K07202]
121324292: peroxisome proliferator-activated receptor gamma coactivator 1-alpha-like isoform X1 [K07202]
121318159: nuclear respiratory factor 1 isoform X1 [K11831]
121319947: nuclear respiratory factor 1-like isoform X1 [K11831]
121325960: transcription factor A, mitochondrial-like [K11830]
121322187: transcription factor A, mitochondrial-like [K11830]
121301565: Krueppel-like factor 2 [K17845]
121309262: Krueppel-like factor 2 [K17845]
121309266: Krueppel-like factor 2 [K17845]
121296560: sphingosine kinase 1 [K04718; EC 2.7.1.91]
sphk2 (121302056): sphingosine kinase 2 [K04718; EC 2.7.1.91]
121295594: guanine nucleotide-binding protein subunit alpha-13 [K04639]
121296219: guanine nucleotide-binding protein subunit alpha-13-like [K04639]
121300614: calcium/calmodulin-dependent protein kinase type IV-like isoform X1 [K05869; EC 2.7.11.17]
121315921: calcium/calmodulin-dependent protein kinase type IV-like [K05869; EC 2.7.11.17]
121301879: calcium/calmodulin-dependent protein kinase type IV-like [K05869; EC 2.7.11.17]
hdac5 (121301940): histone deacetylase 5 isoform X1 [K11406; EC 3.5.1.98]
121322045: histone deacetylase 4-like isoform X1 [K11406; EC 3.5.1.98]
121322676: histone deacetylase 4-like isoform X1 [K11406; EC 3.5.1.98]
121324493: histone deacetylase 5-like isoform X1 [K11406; EC 3.5.1.98]
121294709: myocyte-specific enhancer factor 2A-like isoform X1 [K09260]
121299151: myocyte-specific enhancer factor 2A-like isoform X1 [K09260]
121306959: myocyte-specific enhancer factor 2D homolog [K09260]
121300972: myocyte-specific enhancer factor 2B-like isoform X1 [K09261]
121312949: myocyte-specific enhancer factor 2C-like isoform X1 [K04454]
121306116: myocyte-specific enhancer factor 2C isoform X1 [K04454]
mef2d (121309854): myocyte-specific enhancer factor 2D [K09262]
121314569: TGF-beta receptor type-1-like [K04674; EC 2.7.11.30]
121313088: TGF-beta receptor type-1-like [K04674; EC 2.7.11.30]
121303852: mothers against decapentaplegic homolog 2 [K04500]
smad2 (121314339): mothers against decapentaplegic homolog 2 isoform X1 [K04500]
121294921: mothers against decapentaplegic homolog 3 [K23605]
121299241: mothers against decapentaplegic homolog 3 [K23605]
121317857: mothers against decapentaplegic homolog 4 [K04501]
121304289: mothers against decapentaplegic homolog 4 [K04501]
121321858: actin, aortic smooth muscle [K12313]
121325276: actin, aortic smooth muscle-like [K12313]
121296306: B-cadherin-like isoform X1 [K05689]
121325617: B-cadherin-like [K05689]
121315818: CCN family member 2-like [K06827]
ccn2b (121308310): CCN family member 2b [K06827]
ccn2a (121316931): CCN family member 2a [K06827]
121326489: type-1 angiotensin II receptor-like [K04166]
121323531: type-1 angiotensin II receptor-like [K04166]
121306552: plasminogen activator inhibitor 1-like isoform X1 [K03982]
serpine1 (121305739): plasminogen activator inhibitor 1 isoform X1 [K03982]
121302467: tissue-type plasminogen activator-like isoform X1 [K01343; EC 3.4.21.68]
121303169: tissue-type plasminogen activator-like [K01343; EC 3.4.21.68]

Compounds on the reference map, across all species
Calcium cation; H+; Diacylglycerol; Fibrin; Nitric oxide; 3',5'-Cyclic AMP; D-myo-Inositol 1,4,5-trisphosphate; Sodium cation; Sphingosine 1-phosphate

Related pathways
MAPK signaling pathway; Calcium signaling pathway; Autophagy - animal; mTOR signaling pathway; Vascular smooth muscle contraction; Tight junction
